fatty acid alpha-oxidation I (plants) in Minicystis rosea
Subsystem of Minicystis-rosea (paromita98/RECONSTRUCTION-OF-GENOME-SCALE-METABOLIC-MODEL), a genome-scale metabolic model of Minicystis rosea. It holds 23 reactions and 9 genes.

1. 2,5-dioxopentanoate:NADP+ 5-oxidoreductase (rxn00196_c0), EC 1.2.1.3, 1.1.1.70
   H2O + NADP + 2,5-Dioxopentanoate ⇌ 2 H+ + 2-Oxoglutarate + NADPH  (cytosol)
   Genes: NZ_CP016211_1_13020387_13018873 or NZ_CP016211_1_14442815_14441388 or NZ_CP016211_1_15517313_15515907 or NZ_CP016211_1_2847230_2848525 or NZ_CP016211_1_6107594_6108952 or NZ_CP016211_1_6728941_6727532

2. Acetaldehyde:NAD+ oxidoreductase (rxn00506_c0), EC 1.2.1.3, 1.1.1.70
   H2O + NAD + Acetaldehyde → 2 H+ + NADH + Acetate  (cytosol)
   Genes: NZ_CP016211_1_13020387_13018873 or NZ_CP016211_1_15517313_15515907 or NZ_CP016211_1_2847230_2848525 or NZ_CP016211_1_6107594_6108952 or NZ_CP016211_1_6728941_6727532

3. 3-aminopropanal:NAD+ oxidoreductase (rxn00653_c0), EC 1.2.1.3, 1.1.1.70
   2 H+ + NADH + beta-Alanine ⇌ H2O + NAD + 3-Aminopropanal  (cytosol)
   Genes: NZ_CP016211_1_13020387_13018873 or NZ_CP016211_1_14442815_14441388 or NZ_CP016211_1_15517313_15515907 or NZ_CP016211_1_2847230_2848525 or NZ_CP016211_1_6107594_6108952 or NZ_CP016211_1_6728941_6727532

4. D-Glyceraldehyde:NAD+ oxidoreductase (rxn01286_c0), EC 1.2.1.3, 1.1.1.70
   H2O + NAD + D-Glyceraldehyde → 2 H+ + NADH + Glycerate  (cytosol)
   Genes: NZ_CP016211_1_13020387_13018873 or NZ_CP016211_1_15517313_15515907 or NZ_CP016211_1_2847230_2848525 or NZ_CP016211_1_6107594_6108952 or NZ_CP016211_1_6728941_6727532

5. 4-Aminobutyraldehyde:NAD+ oxidoreductase (rxn01459_c0), EC 1.2.1.3, 1.1.1.70
   H2O + NADP + 4-Aminobutanal → 2 H+ + NADPH + GABA  (cytosol)
   Genes: NZ_CP016211_1_13020387_13018873 or NZ_CP016211_1_15517313_15515907 or NZ_CP016211_1_2847230_2848525 or NZ_CP016211_1_6107594_6108952 or NZ_CP016211_1_6728941_6727532

6. 4-aminobutanal:NAD+ 1-oxidoreductase (rxn01851_c0), EC 1.2.1.3, 1.1.1.70
   H2O + NAD + 4-Aminobutanal → 2 H+ + NADH + GABA  (cytosol)
   Genes: NZ_CP016211_1_13020387_13018873 or NZ_CP016211_1_14442815_14441388 or NZ_CP016211_1_15517313_15515907 or NZ_CP016211_1_2847230_2848525 or NZ_CP016211_1_6107594_6108952 or NZ_CP016211_1_6728941_6727532

7. Indole-3-acetaldehyde:NAD+ oxidoreductase (rxn01937_c0), EC 1.2.1.3, 1.1.1.70
   H2O + NAD + Indoleacetaldehyde ⇌ 2 H+ + NADH + Indoleacetate  (cytosol)
   Genes: NZ_CP016211_1_13020387_13018873 or NZ_CP016211_1_15517313_15515907 or NZ_CP016211_1_2847230_2848525 or NZ_CP016211_1_6107594_6108952 or NZ_CP016211_1_6728941_6727532

8. 2-Propyn-1-al:NAD+ oxidoreductase (rxn02106_c0), EC 1.2.1.3, 1.1.1.70
   H2O + NAD + 2-Propyn-1-al ⇌ 2 H+ + NADH + Propynoate  (cytosol)
   Genes: NZ_CP016211_1_13020387_13018873 or NZ_CP016211_1_15517313_15515907 or NZ_CP016211_1_2847230_2848525 or NZ_CP016211_1_6107594_6108952 or NZ_CP016211_1_6728941_6727532

9. D-Glucuronolactone:NAD+ oxidoreductase (rxn02122_c0), EC 1.2.1.3, 1.1.1.70
   2 H2O + NAD + Glucurone → 3 H+ + NADH + D-Glucarate  (cytosol)
   Genes: NZ_CP016211_1_13020387_13018873 or NZ_CP016211_1_15517313_15515907 or NZ_CP016211_1_2847230_2848525 or NZ_CP016211_1_6107594_6108952 or NZ_CP016211_1_6728941_6727532

10. 4-Trimethylammoniobutanal:NAD+ 1-oxidoreductase (rxn02350_c0), EC 1.2.1.3, 1.1.1.70
   H2O + NAD + 4-Trimethylammoniobutanal ⇌ 2 H+ + NADH + gamma-butyrobetaine  (cytosol)
   Genes: NZ_CP016211_1_13020387_13018873 or NZ_CP016211_1_14442815_14441388 or NZ_CP016211_1_15517310_15515874 or NZ_CP016211_1_2847230_2848525 or NZ_CP016211_1_3995196_3993784 or NZ_CP016211_1_6107579_6108919 or NZ_CP016211_1_6728941_6727532

11. 3,4-Dihydroxyphenylacetaldehyde:NAD+ oxidoreductase (rxn02364_c0), EC 1.2.1.3, 1.1.1.70
   H2O + NAD + Protocatechuatealdehyde ⇌ 2 H+ + NADH + Homoprotocatechuate  (cytosol)
   Genes: NZ_CP016211_1_13020387_13018873 or NZ_CP016211_1_15517313_15515907 or NZ_CP016211_1_2847230_2848525 or NZ_CP016211_1_6107594_6108952 or NZ_CP016211_1_6728941_6727532

12. (S)-Methylmalonate semialdehyde:NAD+ oxidoreductase (rxn02729_c0), EC 1.2.1.3, 1.1.1.70
   H2O + NAD + 3-Oxo-2-methylpropanoate ⇌ 2 H+ + NADH + Methylmalonate  (cytosol)
   Genes: NZ_CP016211_1_13020387_13018873 or NZ_CP016211_1_15517313_15515907 or NZ_CP016211_1_2847230_2848525 or NZ_CP016211_1_6107594_6108952 or NZ_CP016211_1_6728941_6727532

13. Imidazole acetaldehyde:NAD+ oxidoreductase (rxn02853_c0), EC 1.2.1.3, 1.1.1.70
   H2O + NAD + Imidazole acetaldehyde ⇌ 2 H+ + NADH + 4-Imidazoleacetate  (cytosol)
   Genes: NZ_CP016211_1_13020387_13018873 or NZ_CP016211_1_15517313_15515907 or NZ_CP016211_1_2847230_2848525 or NZ_CP016211_1_6107594_6108952 or NZ_CP016211_1_6728941_6727532

14. 3alpha,7alpha-Dihydroxy-5beta-cholestan-26-al:NAD+ oxidoreductase (rxn03106_c0), EC 1.2.1.3, 1.1.1.70
   H2O + NAD + 3alpha,7alpha-Dihydroxy-5beta-cholestan-26-al ⇌ 2 H+ + NADH + 3alpha,7alpha-Dihydroxy-5beta-cholestanate  (cytosol)
   Genes: NZ_CP016211_1_13020387_13018873 or NZ_CP016211_1_15517313_15515907 or NZ_CP016211_1_2847230_2848525 or NZ_CP016211_1_6107594_6108952 or NZ_CP016211_1_6728941_6727532

15. 3,4-Dihydroxymandelaldehyde:NAD+ oxidoreductase (rxn03335_c0), EC 1.2.1.3, 1.1.1.70
   H2O + NAD + 3,4-Dihydroxymandelaldehyde ⇌ 2 H+ + NADH + Dihydroxymandelic acid  (cytosol)
   Genes: NZ_CP016211_1_13020387_13018873 or NZ_CP016211_1_15517313_15515907 or NZ_CP016211_1_2847230_2848525 or NZ_CP016211_1_6107594_6108952 or NZ_CP016211_1_6728941_6727532

16. 3-Methoxy-4-hydroxyphenylglycolaldehyde:NAD+ oxidoreductase (rxn03343_c0), EC 1.2.1.3, 1.1.1.70
   H2O + NAD + 3-Methoxy-4-hydroxyphenylglycolaldehyde ⇌ 2 H+ + NADH + Vanillylmandelic acid  (cytosol)
   Genes: NZ_CP016211_1_13020387_13018873 or NZ_CP016211_1_15517313_15515907 or NZ_CP016211_1_2847230_2848525 or NZ_CP016211_1_6107594_6108952 or NZ_CP016211_1_6728941_6727532

17. 5-Hydroxyindoleacetaldehyde:NAD+ oxidoreductase (rxn03354_c0), EC 1.2.1.3, 1.1.1.70
   H2O + NAD + 5-Hydroxyindoleacetaldehyde ⇌ 2 H+ + NADH + 5-Hydroxyindoleacetate  (cytosol)
   Genes: NZ_CP016211_1_13020387_13018873 or NZ_CP016211_1_15517313_15515907 or NZ_CP016211_1_2847230_2848525 or NZ_CP016211_1_6107594_6108952 or NZ_CP016211_1_6728941_6727532

18. N4-Acetylaminobutanal:NAD+ oxidoreductase (rxn03423_c0), EC 1.2.1.3, 1.1.1.70
   H2O + NAD + N4-Acetylaminobutanal ⇌ 2 H+ + NADH + 4-Acetamidobutanoate  (cytosol)
   Genes: NZ_CP016211_1_13020387_13018873 or NZ_CP016211_1_15517313_15515907 or NZ_CP016211_1_2847230_2848525 or NZ_CP016211_1_6107594_6108952 or NZ_CP016211_1_6728941_6727532

19. Chloroacetaldehyde:NAD+ oxidoreductase (rxn03598_c0), EC 1.2.1.3, 1.1.1.70
   H2O + NAD + 2-Chloroethanal ⇌ 2 H+ + NADH + Chloroacetic acid  (cytosol)
   Genes: NZ_CP016211_1_13020387_13018873 or NZ_CP016211_1_15517313_15515907 or NZ_CP016211_1_2847230_2848525 or NZ_CP016211_1_6107594_6108952 or NZ_CP016211_1_6728941_6727532

20. Aldehyde:NAD+ oxidoreductase (rxn04234_c0), EC 1.2.1.3, 1.1.1.70
   H2O + NAD + Perillaldehyde ⇌ 2 H+ + NADH + Perillic acid  (cytosol)
   Genes: NZ_CP016211_1_13020387_13018873 or NZ_CP016211_1_15517313_15515907 or NZ_CP016211_1_2847230_2848525 or NZ_CP016211_1_6107594_6108952 or NZ_CP016211_1_6728941_6727532

21. 1-octanal dehydrogenase (NAD+) (rxn09975_c0), EC 1.2.1.3, 1.1.1.70
   H2O + NAD + octanal ⇌ 2 H+ + NADH + octanoate  (cytosol)
   Genes: NZ_CP016211_1_13020387_13018873 or NZ_CP016211_1_15517313_15515907 or NZ_CP016211_1_2847230_2848525 or NZ_CP016211_1_6107594_6108952 or NZ_CP016211_1_6728941_6727532

22. fatty aldehyde dehydrogenase (rxn19124_c0), EC 1.2.1.3, 1.1.1.70
   H2O + NAD + 1-Octanal ⇌ 2 H+ + NADH + octanoate  (cytosol)
   Genes: NZ_CP016211_1_13020387_13018873 or NZ_CP016211_1_15517313_15515907 or NZ_CP016211_1_2847230_2848525 or NZ_CP016211_1_6107594_6108952 or NZ_CP016211_1_6728941_6727532

23. 3-Butyn-1-al:NAD+ oxidoreductase (rxn33160_c0), EC 1.2.1.3, 1.1.1.70
   H2O + NAD + 3-Butyn-1-al ⇌ 2 H+ + NADH + 3-Butynoate  (cytosol)
   Genes: NZ_CP016211_1_13020387_13018873 or NZ_CP016211_1_15517313_15515907 or NZ_CP016211_1_2847230_2848525 or NZ_CP016211_1_6107594_6108952 or NZ_CP016211_1_6728941_6727532